A KEGG organism pathway
Organism: Nitrosopumilus sp. K4 (Prokaryotes > Archaea > Nitrososphaerota > Nitrosopumilus)
Derived from the reference map by orthology, which does not show that the pathway is active here.

Reaction sequence 1
Step 1: L-Proline => (S)-1-Pyrroline-5-carboxylate. L-Proline + Quinone <=> (S)-1-Pyrroline-5-carboxylate + Hydroquinone (R01253, EC 1.5.5.2). Catalysed by proline dehydrogenase: NsoK4_06775.
Step 2: (S)-1-Pyrroline-5-carboxylate <=> L-Glutamate 5-semialdehyde. L-Glutamate 5-semialdehyde <=> (S)-1-Pyrroline-5-carboxylate + H2O (R03314). Non-enzymatic.
Step 3: L-Glutamate 5-semialdehyde => L-Glutamate. L-Glutamate 5-semialdehyde + NADP+ + H2O <=> L-Glutamate + NADPH + H+ (R13148, EC 1.2.1.88). Catalysed by 1-pyrroline-5-carboxylate dehydrogenase: NsoK4_06780.

Reaction sequence 2 (genes listed for only part of it)
Step 1: L-Arginine => Agmatine. L-Arginine <=> Agmatine + CO2 (R00566, EC 4.1.1.19). Catalysed by arginine decarboxylase: NsoK4_02045.
Step 2: Agmatine => Putrescine. Agmatine + H2O <=> Putrescine + Urea (R01157, EC 3.5.3.11). Catalysed by agmatinase: speB (NsoK4_03245), speB (NsoK4_06785).
Step 3: New starting compound: S-Adenosyl-L-methionine => S-Adenosylmethioninamine. Reaction R00178. No gene is listed for this step.
Step 4: S-Adenosylmethioninamine + Putrescine => Spermidine. Reaction R01920. No gene is listed for this step.

Further reactions
- Creatinine <=> Creatine. Creatinine + H2O <=> Creatine (R01884, EC 3.5.2.10). Catalysed by creatinine amidohydrolase: NsoK4_07815.
- N-Methylhydantoin <=> N-Carbamoylsarcosine. ATP + N-Methylhydantoin + 2 H2O <=> ADP + Orthophosphate + N-Carbamoylsarcosine (R03187, EC 3.5.2.14). Catalysed by N-methylhydantoinase A: NsoK4_04350.
- L-Glutamate 5-semialdehyde => L-Glutamate. L-Glutamate 5-semialdehyde + NAD+ + H2O <=> L-Glutamate + NADH + H+ (R00245, EC 1.2.1.88). Catalysed by 1-pyrroline-5-carboxylate dehydrogenase: NsoK4_06780.
- (S)-1-Pyrroline-5-carboxylate => L-Glutamate. (S)-1-Pyrroline-5-carboxylate + NAD+ + 2 H2O <=> L-Glutamate + NADH + H+ (R00707, EC 1.2.1.88). Catalysed by 1-pyrroline-5-carboxylate dehydrogenase: NsoK4_06780.
- L-4-Hydroxyglutamate semialdehyde => L-erythro-4-Hydroxyglutamate. L-erythro-4-Hydroxyglutamate + NADH + H+ <=> L-4-Hydroxyglutamate semialdehyde + NAD+ + H2O (R05051, EC 1.2.1.88). Catalysed by 1-pyrroline-5-carboxylate dehydrogenase: NsoK4_06780.
- L-erythro-4-Hydroxyglutamate => (4R)-4-Hydroxy-2-oxoglutarate. L-erythro-4-Hydroxyglutamate + 2-Oxoglutarate <=> (4R)-4-Hydroxy-2-oxoglutarate + L-Glutamate (R05052, EC 2.6.1.1). Catalysed by aspartate aminotransferase: NsoK4_04285, NsoK4_05610.
- L-1-Pyrroline-3-hydroxy-5-carboxylate => L-erythro-4-Hydroxyglutamate. L-1-Pyrroline-3-hydroxy-5-carboxylate + NAD+ + 2 H2O <=> L-erythro-4-Hydroxyglutamate + NADH + H+ (R04444, EC 1.2.1.88). Catalysed by 1-pyrroline-5-carboxylate dehydrogenase: NsoK4_06780.
- L-1-Pyrroline-3-hydroxy-5-carboxylate => L-erythro-4-Hydroxyglutamate. L-1-Pyrroline-3-hydroxy-5-carboxylate + NADP+ + 2 H2O <=> L-erythro-4-Hydroxyglutamate + NADPH + H+ (R04445, EC 1.2.1.88). Catalysed by 1-pyrroline-5-carboxylate dehydrogenase: NsoK4_06780.

Other genes on the map
- NsoK4_04180: TIGR00300 family protein [K28013; EC 4.3.1.12]

The pathway described above: Arginine and proline metabolism - Nitrosopumilus sp. K4
KEGG pathway nip00330
Class: Metabolism > Amino acid metabolism

Modules complete in this genome
- Proline degradation, proline => glutamate (M00970)
